AGORA2 Ruminococcus champanellensis 18P13: Pyrimidine catabolism
Organism: Ruminococcus champanellensis 18P13
14 reactions and 11 genes.

1. dCMP deaminase irreversible (DCMPDAi)
   dCMP + H2O + H+ → dUMP + Ammonium  (cytosol)
   Genes: 213810.4.peg.530

2. 5-Nucleotidase (dUMP) (NTD1), EC 3.1.3.5, 3.1.3.89
   dUMP + H2O → Deoxyuridine + phosphate  (cytosol)
   Genes: 213810.4.peg.1954

3. Deoxycytidine Deaminase (DCYTD), EC 3.5.4.5
   Deoxycytidine + H2O + H+ → Deoxyuridine + Ammonium  (cytosol)
   Genes: 213810.4.peg.1528 or 213810.4.peg.54

4. NAD dependent dihydoorotic acid dehydrogenase (DHORDnad)
   (S)-dihydroorotate + NAD+ → H+ + NADH + Orotate  (cytosol)
   Genes: 213810.4.1773_10.peg or 213810.4.1774_11.peg

5. Dihydropyrimidinase (5, 6-Dihydrouracil) (DHPM1), EC 3.5.2.2
   5,6-dihydrouracil + H2O → N-carbamoyl-beta-alaninate + H+  (cytosol)
   Genes: 213810.4.peg.151

6. B-Ureidopropionase (UPPN), EC 3.5.1.6
   N-carbamoyl-beta-alaninate + H2O + 2 H+ → beta-alanine + CO2 + Ammonium  (cytosol)
   Genes: 213810.4.peg.156

7. Dihydropyrimidinase (Dihydrothymine) (DHPM2), EC 3.5.2.2
   5,6-dihydrothymine + H2O → 3-Ureidoisobutyrate + H+  (cytosol)
   Genes: 213810.4.peg.151

8. Beta-Ureidopropionase (D-3-Amino-Isobutanoate Forming) (BUP2)
   3-Ureidoisobutyrate + H2O + 2 H+ → D-3-Amino-isobutanoate + CO2 + Ammonium  (cytosol)
   Genes: 213810.4.peg.156

9. Dihydrothymin Dehydrogenase (NADP) (DURAD2), EC 1.3.1.2
   5,6-dihydrothymine + NADP+ ⇌ H+ + NADPH + Thymine  (cytosol)
   Genes: 213810.4.peg.152

10. dihydrouracil dehydrogenase (NADP) irreversible (DURADi)
   5,6-dihydrouracil + NADP+ → H+ + NADPH + uracil  (cytosol)
   Genes: 213810.4.peg.152

11. Pyrimidine-Nucleoside Phosphorylase (Uracil) (PYNP2r), EC 2.4.2.2, 2.4.2.3
   phosphate + Uridine ⇌ alpha-D-Ribose 1-phosphate + uracil  (cytosol)
   Genes: 213810.4.peg.2283

12. pyrimidine-nucleoside phosphorylase (cytosine) (PYNP1), EC 2.4.2.2
   cytosine + alpha-D-Ribose 1-phosphate → Cytidine + phosphate  (cytosol)
   Genes: 213810.4.peg.2283

13. Cytidine Deaminase (CYTD), EC 3.5.4.5
   Cytidine + H2O + H+ → Ammonium + Uridine  (cytosol)
   Genes: 213810.4.peg.1528 or 213810.4.peg.54

14. DUTP Diphosphatase (DUTPDP), EC 3.6.1.-, 3.6.1.23, 3.6.1.9
   dUTP + H2O → dUMP + H+ + Diphosphate  (cytosol)
   Genes: 213810.4.peg.512